Protein modification > targeting peptide maturation > mitochondrion > MPP mitochondrial signal peptidase heterodimer > subunit beta
Chara braunii, MapMan bin assignment (PLAZA 5.0)

Identifier: 18.11.2.2.2
Parent bin: Protein modification > targeting peptide maturation > mitochondrion > MPP mitochondrial signal peptidase heterodimer

Genes assigned to this bin (1):
- CBR_g22269
